Gut microbiome atlas model msp_1844: Folate biosynthesis
Organism: unclassified Phascolarctobacterium (metagenomic species pangenome msp_1844)
11 reactions.
The model file names no subsystems; reactions are grouped by the subsystem or pathway that their identifiers have in BiGG, VMH, KEGG or MetaCyc, so a group may be only a fragment of its pathway.

1. GTP 7,8-8,9-dihydrolase (rxn00302), EC 3.5.4.16
   H2O + GTP → Formamidopyrimidine nucleoside triphosphate  (cytosol)

2. Formamidopyrimidine nucleoside triphosphate 7,8-8,9-dihydrolase (rxn03419), EC 3.5.4.16
   H2O + Formamidopyrimidine nucleoside triphosphate ⇌ Formate + H+ + 2,5-Diaminopyrimidine nucleoside triphosphate  (cytosol)

3. GTP 7,8-8,9-dihydrolase (rxn03421), EC 3.5.4.16, 6.-.-.-
   2,5-Diaminopyrimidine nucleoside triphosphate ⇌ 2,5-Diamino-6-(5'-triphosphoryl-3',4'-trihydroxy-2'-oxopentyl)- amino-4-oxopyrimidine  (cytosol)

4. 2-Amino-4-hydroxy-6-(erythro-1,2,3-trihydroxypropyl) (rxn03174), EC 3.5.4.16
   2,5-Diamino-6-(5'-triphosphoryl-3',4'-trihydroxy-2'-oxopentyl)- amino-4-oxopyrimidine → H2O + 7,8-Dihydroneopterin 3'-triphosphate  (cytosol)

5. 2-Amino-4-hydroxy-6-(erythro-1,2,3-trihydroxypropyl) (rxn02986), EC 4.2.3.12
   7,8-Dihydroneopterin 3'-triphosphate ⇌ H+ + Triphosphate + 6-Pyruvoyltetrahydropterin  (cytosol)

6. 2-Amino-4-hydroxy-6-(erythro-1,2,3-trihydroxypropyl) (rxn03167), EC 3.1.3.1
   3 H2O + 7,8-Dihydroneopterin 3'-triphosphate → 3 Phosphate + 3 H+ + Dihydroneopterin  (cytosol)

7. Tetrahydrofolate:L-glutamate gamma-ligase (ADP-forming) (rxn00689), EC 6.3.2.17
   ATP + L-Glutamate + Tetrahydrofolate → ADP + Phosphate + H+ + THF-L-glutamate  (cytosol)

8. 2-Amino-4-hydroxy-6-hydroxymethyl-7,8-dihydropteridine:4- (rxn02200), EC 2.5.1.15
   ABEE + 6-hydroxymethyl dihydropterin → H2O + Dihydropteroate  (cytosol)

9. 7,8-dihydropteroate:L-glutamate ligase (ADP-forming) (rxn01603), EC 6.3.2.12, 6.3.2.17
   ATP + L-Glutamate + Dihydropteroate → ADP + Phosphate + H+ + Dihydrofolate  (cytosol)

10. ATP:2-amino-4-hydroxy-6-hydroxymethyl-7,8-dihydropteridine (rxn02503), EC 2.7.6.3
   ATP + 6-hydroxymethyl dihydropterin → AMP + 2-Amino-4-hydroxy-6-hydroxymethyl-7-8-dihydropteridinediphosphate  (cytosol)

11. 2-Amino-4-hydroxy-6-hydroxymethyl-7,8-dihydropteridine- (rxn02201), EC 2.5.1.15
   ABEE + 2-Amino-4-hydroxy-6-hydroxymethyl-7-8-dihydropteridinediphosphate → PPi + Dihydropteroate  (cytosol)